L-kynurenine degradation in Austrofundulus limnaeus

Class: Amino-acid degradation. Proteins placed by automatic annotation (unreviewed entries).

Sub-pathway: L-alanine and anthranilate from L-kynurenine
Step 1 of 1: kynureninase (EC 3.7.1.3). Genes: kynu (A0A2I4D644)
  L-kynurenine + H2O = anthranilate + L-alanine + H(+) [RHEA:16813]
  3-hydroxy-L-kynurenine + H2O = 3-hydroxyanthranilate + L-alanine + H(+) [RHEA:25143]
Step 1 of 1: kynureninase (EC 3.7.1.3). Genes: LOC106532507 (A0A2I4CVK4)
  3-hydroxy-L-kynurenine + H2O = 3-hydroxyanthranilate + L-alanine + H(+) [RHEA:25143]
  L-kynurenine + H2O = anthranilate + L-alanine + H(+) [RHEA:16813]

Sub-pathway: kynurenate from L-kynurenine
Step 1 of 2: kynurenine--oxoglutarate transaminase (EC 2.6.1.7); cysteine-S-conjugate beta-lyase (EC 4.4.1.13); kynurenine--glyoxylate transaminase (EC 2.6.1.63). Genes: LOC106523281 (A0A2I4BWJ6), LOC106530762 (A0A2I4CPI6), LOC106536452 (A0A2I4DAC2)
  L-kynurenine + 2-oxoglutarate = kynurenate + L-glutamate + H2O [RHEA:65560]
  an S-substituted L-cysteine + H2O = a thiol + pyruvate + NH4(+) [RHEA:18121]
  L-kynurenine + glyoxylate = kynurenate + glycine + H2O [RHEA:65896]
  3-hydroxy-L-kynurenine + glyoxylate = xanthurenate + glycine + H2O [RHEA:65900]
